MapMan bin: RNA biosynthesis > RNA polymerase II-dependent transcription > transcription initiation > TATA box-binding protein (TBP) regulation > NC2 regulator heterodimer > component alpha
Species: Calamus simplicifolius
Database: MapMan bin assignment (PLAZA 5.0)
Identifier: 15.3.3.6.1.1
Parent bin: RNA biosynthesis > RNA polymerase II-dependent transcription > transcription initiation > TATA box-binding protein (TBP) regulation > NC2 regulator heterodimer

Genes assigned to this bin (3):
- CALSI_Maker00025856
- CALSI_Maker00050645
- CALSI_Maker00022537
